Pyrimidine biosynthesis in Desulfovibrio desulfuricans IC1

Genome GCF_017815575.1 (Thermodesulfobacteriota); 9 of 10 orthologous groups present.

- PyrB, Asparta (COG0540; Hte carbamoyltransferase, catalytic subunit): J8J02_RS03345 (WP_022657966.1, 318 aa)
- AllB, Dihydroorotase (COG0044; EC 3.5.2.3): J8J02_RS03340 (WP_209818795.1, 419 aa)
  (S)-dihydroorotate + H2O = N-carbamoyl-L-aspartate + H(+)
- PyrD, Dihydroorotate dehydrogenase (COG0167; EC 1.3.5.2): J8J02_RS14420 (WP_022658947.1, 308 aa)
  (S)-dihydroorotate + a quinone = orotate + a quinol
- PyrE, Orotate phosphoribosyltransferase (COG0461; EC 2.4.2.10): J8J02_RS00175 (WP_027180880.1, 185 aa)
  orotidine 5'-phosphate + diphosphate = orotate + 5-phospho-alpha-D-ribose 1-diphosphate
- PyrF, Orotidine-5'-phosphate decarboxylase (COG0284; EC 4.1.1.23): J8J02_RS09895 (WP_209817710.1, 236 aa)
  orotidine 5'-phosphate + H(+) = UMP + CO2
- Adk, Adenylate kinase (COG0563; EC 2.7.4.3): J8J02_RS12155 (WP_022659482.1, 223 aa)
  AMP + ATP = 2 ADP
- PyrH, Uridylate kinase (COG0528; EC 2.7.4.22): J8J02_RS01935 (WP_022657672.1, 237 aa)
  UMP + ATP = UDP + ADP
- Ndk, Nucleoside diphosphate kinase (COG0105; EC 2.7.4.6): J8J02_RS03870 (WP_022658074.1, 138 aa)
  (1) a ribonucleoside 5'-diphosphate + ATP = a ribonucleoside 5'-triphosphate + ADP. (2) a 2'-deoxyribonucleoside 5'-diphosphate + ATP = a 2'-deoxyribonucleoside 5'-triphosphate + ADP
- PyrG, CTP synthase (UTP-ammonia lyase) (COG0504; EC 6.3.4.2): J8J02_RS07330 (WP_022657419.1, 547 aa)
  UTP + L-glutamine + ATP + H2O = CTP + L-glutamate + ADP + phosphate + 2 H(+)
Not found in this genome: PyrC (COG0418)
